UDP-alpha-D-glucuronate biosynthesis in Methanothrix thermoacetophila PT

Class: Nucleotide-sugar biosynthesis. Proteins placed by automatic annotation (unreviewed entries).

Sub-pathway: UDP-alpha-D-glucuronate from UDP-alpha-D-glucose
Step 1 of 1: UDP-glucose 6-dehydrogenase (EC 1.1.1.22). Genes: Mthe_0952 (A0B7R6), Mthe_1081 (A0B840)
  UDP-alpha-D-glucose + 2 NAD(+) + H2O = UDP-alpha-D-glucuronate + 2 NADH + 3 H(+) [RHEA:23596]
